FMN biosynthesis in Pseudoroseicyclus aestuarii

Class: Cofactor biosynthesis. Proteins placed by automatic annotation (unreviewed entries).

Sub-pathway: FMN from riboflavin (ATP route)
Step 1 of 1: riboflavin kinase (EC 2.7.1.26); FAD synthase (EC 2.7.7.2). Genes: DFP88_104142 (A0A318SNX0)
  riboflavin + ATP = FMN + ADP + H(+) [RHEA:14357]
  FMN + ATP + H(+) = FAD + diphosphate [RHEA:17237]
